# Glycolysis / Gluconeogenesis - Mustela nigripes (black-footed ferret)
KEGG pathway mnp00010
Organism: Mustela nigripes (black-footed ferret) (Eukaryotes > Animals > Mammals > Carnivora)
Projected from a reference pathway through KEGG orthologs, so not all of it need apply to this organism.
Class: Metabolism > Carbohydrate metabolism

Glycolysis is the process of converting glucose into pyruvate and generating small amounts of ATP (energy) and NADH (reducing power). It is a central pathway that produces important precursor metabolites: six-carbon compounds of glucose-6P and fructose-6P and three-carbon compounds of glycerone-P, glyceraldehyde-3P, glycerate-3P, phosphoenolpyruvate, and pyruvate. Acetyl-CoA, another important precursor metabolite, is produced by oxidative decarboxylation of pyruvate. When the enzyme genes of this pathway are examined in completely sequenced genomes, the reaction steps of three-carbon compounds from glycerone-P to pyruvate form a conserved core module, which is found in almost all organisms and which sometimes contains operon structures in bacterial genomes. Gluconeogenesis is a synthesis pathway of glucose from noncarbohydrate precursors. It is essentially a reversal of glycolysis with minor variations of alternative paths.

Glycolysis (Embden-Meyerhof pathway), glucose => pyruvate (module M00001, complete in this genome):
1) alpha-D-Glucose => alpha-D-Glucose 6-phosphate. ATP + alpha-D-Glucose <=> ADP + alpha-D-Glucose 6-phosphate (R01786, EC 2.7.1.1, 2.7.1.2). Catalysed by hexokinase: HKDC1 (132015224), HK1 (132016372), HK2 (132021415), HK3 (132028459); glucokinase: GCK (132016358). Alternatively: alpha-D-Glucose + ADP <=> alpha-D-Glucose 6-phosphate + AMP (R09085, EC 2.7.1.147). Catalysed by ADP-dependent glucokinase: ADPGK (131999191).
2) alpha-D-Glucose 6-phosphate <=> D-Fructose 6-phosphate (R13199, EC 5.3.1.9). Catalysed by glucose-6-phosphate isomerase: 132002964, GPI (132005436).
3) D-Fructose 6-phosphate => D-Fructose 1,6-bisphosphate. ATP + D-Fructose 6-phosphate <=> ADP + D-Fructose 1,6-bisphosphate (R00756, EC 2.7.1.11). Catalysed by 6-phosphofructokinase 1: PFKM (132019625), PFKL (132012456), PFKP (132020011).
4) D-Fructose 1,6-bisphosphate <=> Glycerone phosphate + D-Glyceraldehyde 3-phosphate (R01068, EC 4.1.2.13). Catalysed by fructose-bisphosphate aldolase, class I: ALDOB (132024551), ALDOC (132003552), ALDOA (132026748).
5) Glycerone phosphate <=> D-Glyceraldehyde 3-phosphate. D-Glyceraldehyde 3-phosphate <=> Glycerone phosphate (R01015, EC 5.3.1.1). Catalysed by triosephosphate isomerase (TIM): TPI1 (132019908).
6) D-Glyceraldehyde 3-phosphate <=> 3-Phospho-D-glyceroyl phosphate. D-Glyceraldehyde 3-phosphate + Orthophosphate + NAD+ <=> 3-Phospho-D-glyceroyl phosphate + NADH + H+ (R01061, EC 1.2.1.12). Catalysed by glyceraldehyde 3-phosphate dehydrogenase (phosphorylating): 132017492, 132010488, 132004394, GAPDH (132019929), 132005741, 131999615; glyceraldehyde-3-phosphate dehydrogenase (phosphorylating), spermatogenic: GAPDHS (132004927).
7) 3-Phospho-D-glyceroyl phosphate <=> 3-Phospho-D-glycerate. ATP + 3-Phospho-D-glycerate <=> ADP + 3-Phospho-D-glyceroyl phosphate (R01512, EC 2.7.2.3). Catalysed by phosphoglycerate kinase: PGK1 (132007534), PGK2 (132017259).
8) 3-Phospho-D-glycerate <=> 2-Phospho-D-glycerate. 2-Phospho-D-glycerate <=> 3-Phospho-D-glycerate (R01518, EC 5.4.2.11). Catalysed by 2,3-bisphosphoglycerate-dependent phosphoglycerate mutase: PGAM2 (132016065), PGAM1 (132016665); bisphosphoglycerate/phosphoglycerate mutase: BPGM (132015686).
9) 2-Phospho-D-glycerate <=> Phosphoenolpyruvate. 2-Phospho-D-glycerate <=> Phosphoenolpyruvate + H2O (R00658, EC 4.2.1.11). Catalysed by enolase 1/2/3: ENO1 (132000922), ENO3 (132003850), ENO2 (132019906); enolase 4: ENO4 (132016806).
10) Phosphoenolpyruvate => Pyruvate. ATP + Pyruvate <=> ADP + Phosphoenolpyruvate (R00200, EC 2.7.1.40). Catalysed by pyruvate kinase: PKM (131999198); pyruvate kinase isozymes R/L: PKLR (132025896).

Gluconeogenesis, oxaloacetate => fructose-6P (module M00003, complete in this genome):
1) Oxaloacetate => Phosphoenolpyruvate. GTP + Oxaloacetate <=> GDP + Phosphoenolpyruvate + CO2 (R00431, EC 4.1.1.32). Catalysed by phosphoenolpyruvate carboxykinase (GTP): PCK2 (131999826), PCK1 (132022051). Alternatively: ITP + Oxaloacetate <=> IDP + Phosphoenolpyruvate + CO2 (R00726, EC 4.1.1.32). Catalysed by phosphoenolpyruvate carboxykinase (GTP): PCK2, PCK1.
2) Phosphoenolpyruvate <=> 2-Phospho-D-glycerate. Reaction R00658 (ENO1, ENO3, ENO2, ENO4), as in step 9 of module M00001.
3) 2-Phospho-D-glycerate <=> 3-Phospho-D-glycerate. Reaction R01518 (PGAM2, PGAM1, BPGM), as in step 8 of module M00001.
4) 3-Phospho-D-glycerate <=> 3-Phospho-D-glyceroyl phosphate. Reaction R01512 (PGK1, PGK2), as in step 7 of module M00001.
5) 3-Phospho-D-glyceroyl phosphate <=> D-Glyceraldehyde 3-phosphate. Reaction R01061 (132017492, 132010488, 132004394, GAPDH, 132005741, 131999615, GAPDHS), as in step 6 of module M00001.
6) D-Glyceraldehyde 3-phosphate <=> Glycerone phosphate. Reaction R01015 (TPI1), as in step 5 of module M00001.
7) Glycerone phosphate + D-Glyceraldehyde 3-phosphate <=> D-Fructose 1,6-bisphosphate. Reaction R01068 (ALDOB, ALDOC, ALDOA), as in step 4 of module M00001.
8) D-Fructose 1,6-bisphosphate => D-Fructose 6-phosphate. D-Fructose 1,6-bisphosphate + H2O <=> D-Fructose 6-phosphate + Orthophosphate (R00762, EC 3.1.3.11). Catalysed by fructose-1,6-bisphosphatase I: FBP1 (132024756), FBP2 (132025146).

Pyruvate oxidation, pyruvate => acetyl-CoA (module M00307, complete in this genome):
1) Pyruvate + Thiamin diphosphate => 2-(alpha-Hydroxyethyl)thiamine diphosphate. Pyruvate + Thiamin diphosphate <=> 2-(alpha-Hydroxyethyl)thiamine diphosphate + CO2 (R00014, EC 1.2.4.1). Catalysed by pyruvate dehydrogenase E1 component subunit alpha: PDHA1 (132007546), PDHA2 (132026417); pyruvate dehydrogenase E1 component subunit beta: PDHB (132011454).
2) 2-(alpha-Hydroxyethyl)thiamine diphosphate + Enzyme N6-(lipoyl)lysine <=> [Dihydrolipoyllysine-residue acetyltransferase] S-acetyldihydrolipoyllysine + Thiamin diphosphate (R03270, EC 1.2.4.1). Catalysed by pyruvate dehydrogenase E1 component subunit alpha: PDHA1, PDHA2; pyruvate dehydrogenase E1 component subunit beta: PDHB.
3) [Dihydrolipoyllysine-residue acetyltransferase] S-acetyldihydrolipoyllysine <=> Acetyl-CoA + Enzyme N6-(dihydrolipoyl)lysine. Acetyl-CoA + Enzyme N6-(dihydrolipoyl)lysine <=> CoA + [Dihydrolipoyllysine-residue acetyltransferase] S-acetyldihydrolipoyllysine (R02569, EC 2.3.1.12). Catalysed by pyruvate dehydrogenase E2 component (dihydrolipoyllysine-residue acetyltransferase): DLAT (132028342).
* Alternative to steps 1-3: Pyruvate => Acetyl-CoA. Pyruvate + CoA + NAD+ <=> Acetyl-CoA + CO2 + NADH + H+ (R00209, EC 1.2.1.104). Catalysed by pyruvate dehydrogenase E1 component subunit alpha: PDHA1, PDHA2; pyruvate dehydrogenase E1 component subunit beta: PDHB; dihydrolipoyl dehydrogenase: DLD (132016045); pyruvate dehydrogenase E2 component (dihydrolipoyllysine-residue acetyltransferase): DLAT.
4) Enzyme N6-(dihydrolipoyl)lysine <=> Enzyme N6-(lipoyl)lysine. Enzyme N6-(dihydrolipoyl)lysine + NAD+ <=> Enzyme N6-(lipoyl)lysine + NADH + H+ (R07618, EC 1.8.1.4). Catalysed by dihydrolipoyl dehydrogenase: DLD.

Further reactions:
* alpha-D-Glucose <=> beta-D-Glucose (R01602, EC 5.1.3.3). Catalysed by aldose 1-epimerase: GALM (132021301).
* beta-D-Glucose => beta-D-Glucose 6-phosphate. ATP + beta-D-Glucose <=> ADP + beta-D-Glucose 6-phosphate (R01600, EC 2.7.1.1, 2.7.1.2). Catalysed by hexokinase: HKDC1, HK1, HK2, HK3; glucokinase: GCK.
* beta-D-Glucose <=> beta-D-Glucose 6-phosphate. beta-D-Glucose + ADP <=> beta-D-Glucose 6-phosphate + AMP (R09086, EC 2.7.1.147). Catalysed by ADP-dependent glucokinase: ADPGK.
* alpha-D-Glucose 6-phosphate => alpha-D-Glucose. alpha-D-Glucose 6-phosphate + H2O <=> alpha-D-Glucose + Orthophosphate (R01788, EC 3.1.3.9). Catalysed by glucose-6-phosphatase: G6PC1 (132003303), G6PC3 (132003680), G6PC2 (132012988).
* alpha-D-Glucose 6-phosphate <=> beta-D-Glucose 6-phosphate (R02739, EC 5.3.1.9). Catalysed by glucose-6-phosphate isomerase: 132002964, GPI.
* alpha-D-Glucose 6-phosphate <=> beta-D-Fructose 6-phosphate (R02740, EC 5.3.1.9). Catalysed by glucose-6-phosphate isomerase: 132002964, GPI.
* 3-Phospho-D-glyceroyl phosphate <=> 2,3-Bisphospho-D-glycerate (R01662, EC 5.4.2.4). Catalysed by bisphosphoglycerate/phosphoglycerate mutase: BPGM.
* 2,3-Bisphospho-D-glycerate <=> 3-Phospho-D-glycerate. 2,3-Bisphospho-D-glycerate + Protein histidine <=> 3-Phospho-D-glycerate + Protein N(tau)-phospho-L-histidine (R01516, EC 5.4.2.11). Catalysed by bisphosphoglycerate/phosphoglycerate mutase: BPGM.
* 2,3-Bisphospho-D-glycerate => 2-Phospho-D-glycerate. 2,3-Bisphospho-D-glycerate + H2O <=> 2-Phospho-D-glycerate + Orthophosphate (R09532, EC 3.1.3.80). Catalysed by multiple inositol-polyphosphate phosphatase / 2,3-bisphosphoglycerate 3-phosphatase: 132022444, MINPP1 (132016222).
* Acetate => Acetyl-CoA. ATP + Acetate + CoA <=> AMP + Diphosphate + Acetyl-CoA (R00235, EC 6.2.1.1). Catalysed by acetyl-CoA synthetase: ACSS1 (132021672), ACSS2 (132021857).
* Acetaldehyde <=> Acetate. Acetaldehyde + NAD+ + H2O <=> Acetate + NADH + H+ (R00710, EC 1.2.1.3). Catalysed by aldehyde dehydrogenase (NAD+): ALDH2 (132023163), ALDH1B1 (132024587), ALDH3A2 (132003803), ALDH16A1 (132005676); aldehyde dehydrogenase family 9 member A1: ALDH9A1 (132025732); aldehyde dehydrogenase family 7 member A1: ALDH7A1 (132028862).
* Acetaldehyde <=> Acetate. Acetaldehyde + NADP+ + H2O <=> Acetate + NADPH + H+ (R00711, EC 1.2.1.5). Catalysed by aldehyde dehydrogenase (NAD(P)+): 132017273, ALDH3B1 (132017745), ALDH3B2 (132017755), ALDH3A1 (132003288).
* (S)-Lactate <=> Pyruvate. (S)-Lactate + NAD+ <=> Pyruvate + NADH + H+ (R00703, EC 1.1.1.27). Catalysed by L-lactate dehydrogenase: 132007719, 132022125, 132023450, 132002262, 132017515, 132010818, LDHB (132019574).
* Ethanol <=> Acetaldehyde. Ethanol + NADP+ <=> Acetaldehyde + NADPH + H+ (R00746, EC 1.1.1.2). Catalysed by alcohol dehydrogenase (NADP+): AKR1A1 (132000798).
* Ethanol <=> Acetaldehyde. Ethanol + NAD+ <=> Acetaldehyde + NADH + H+ (R00754, EC 1.1.1.1). Catalysed by S-(hydroxymethyl)glutathione dehydrogenase / alcohol dehydrogenase: ADH5 (132001609); alcohol dehydrogenase 1/7: 132001632; alcohol dehydrogenase 6: ADH6 (132014067); alcohol dehydrogenase 4: ADH4 (132001623).
* D-Glucose 1-phosphate <=> alpha-D-Glucose 6-phosphate (R00959, EC 5.4.2.2). Catalysed by phosphoglucomutase: PGM1 (132000963); phosphoglucomutase / phosphopentomutase: PGM2 (132005313).

Compounds on the reference map, across all species:
Pyruvate; Acetyl-CoA; D-Glucose; Acetate; Oxaloacetate; Thiamin diphosphate; Phosphoenolpyruvate; Acetaldehyde; D-Fructose 6-phosphate; D-Glucose 1-phosphate; Glycerone phosphate; D-Glyceraldehyde 3-phosphate; (S)-Lactate; 3-Phospho-D-glycerate; beta-D-Glucose; 3-Phospho-D-glyceroyl phosphate; alpha-D-Glucose; D-Fructose 1,6-bisphosphate; Ethanol; 2-Phospho-D-glycerate; alpha-D-Glucose 6-phosphate; 2,3-Bisphospho-D-glycerate; beta-D-Glucose 6-phosphate; Salicin; 2-(alpha-Hydroxyethyl)thiamine diphosphate; Arbutin; Arbutin 6-phosphate; Salicin 6-phosphate; Enzyme N6-(lipoyl)lysine; Enzyme N6-(dihydrolipoyl)lysine; [Dihydrolipoyllysine-residue acetyltransferase] S-acetyldihydrolipoyllysine

Modules complete in this genome:
* Glycolysis, core module involving three-carbon compounds (M00002)
* Gluconeogenesis, oxaloacetate => fructose-6P (M00003)
* Glycolysis (Embden-Meyerhof pathway), glucose => pyruvate (M00001)
* Pyruvate oxidation, pyruvate => acetyl-CoA (M00307)

Related pathways:
* Citrate cycle (TCA cycle); Pentose phosphate pathway; Starch and sucrose metabolism; Pyruvate metabolism; Propanoate metabolism
